L-arginine biosynthesis in Allorhodopirellula heiligendammensis

Class: Amino-acid biosynthesis. Proteins placed by automatic annotation (unreviewed entries).

Sub-pathway: N(2)-acetyl-L-ornithine from L-glutamate
Step 1 of 4: amino-acid N-acetyltransferase (EC 2.3.1.1); glutamate N-acetyltransferase (EC 2.3.1.35). Genes: argJ (Poly21_44130, A0A5C6BEM9)
  L-glutamate + acetyl-CoA = N-acetyl-L-glutamate + CoA + H(+) [RHEA:24292]
  N(2)-acetyl-L-ornithine + L-glutamate = N-acetyl-L-glutamate + L-ornithine [RHEA:15349]
Step 2 of 4: acetylglutamate kinase (EC 2.7.2.8). Genes: argB (Poly21_50050, A0A5C6BGC1)
  N-acetyl-L-glutamate + ATP = N-acetyl-L-glutamyl 5-phosphate + ADP [RHEA:14629]
Step 3 of 4: N-acetyl-gamma-glutamyl-phosphate reductase (EC 1.2.1.38). Genes: argC (Poly21_08560, A0A5C6C568)
  N-acetyl-L-glutamate 5-semialdehyde + phosphate + NADP(+) = N-acetyl-L-glutamyl 5-phosphate + NADPH + H(+) [RHEA:21588]

Sub-pathway: carbamoyl phosphate from bicarbonate
Step 1 of 1: carbamoyl-phosphate synthase (glutamine-hydrolyzing) (EC 6.3.5.5). Genes: carA (Poly21_18740, A0A5C6CA95)
  hydrogencarbonate + L-glutamine + 2 ATP + H2O = carbamoyl phosphate + L-glutamate + 2 ADP + phosphate + 2 H(+) [RHEA:18633]
  L-glutamine + H2O = L-glutamate + NH4(+) [RHEA:15889]
Step 1 of 1: carbamoyl-phosphate synthase (glutamine-hydrolyzing) (EC 6.3.5.5); carbamoyl-phosphate synthase (ammonia) (EC 6.3.4.16). Genes: carB (Poly21_48660, A0A5C6BG77)
  hydrogencarbonate + L-glutamine + 2 ATP + H2O = carbamoyl phosphate + L-glutamate + 2 ADP + phosphate + 2 H(+) [RHEA:18633]
  hydrogencarbonate + NH4(+) + 2 ATP = carbamoyl phosphate + 2 ADP + phosphate + 2 H(+) [RHEA:18029]

Sub-pathway: L-arginine from L-ornithine and carbamoyl phosphate
Step 2 of 3: argininosuccinate synthase (EC 6.3.4.5). Genes: argG (Poly21_12580, A0A5C6C514)
  L-citrulline + L-aspartate + ATP = 2-(N(omega)-L-arginino)succinate + AMP + diphosphate + H(+) [RHEA:10932]
Step 3 of 3: argininosuccinate lyase (EC 4.3.2.1). Genes: argH (Poly21_35650, A0A5C6BVP8)
  2-(N(omega)-L-arginino)succinate = fumarate + L-arginine [RHEA:24020]
